Malonyl-CoA biosynthesis in Shuttleworthella satelles DSM 14600

Class: Lipid metabolism. Proteins placed by automatic annotation (unreviewed entries).

Sub-pathway: malonyl-CoA from acetyl-CoA
Step 1 of 1: acetyl-CoA carboxytransferase (EC 2.1.3.15). Genes: accA (GCWU000342_00306, C4G8K9), accD (GCWU000342_00307, C4G8L1)
  N(6)-carboxybiotinyl-L-lysyl-[protein] + acetyl-CoA = N(6)-biotinyl-L-lysyl-[protein] + malonyl-CoA [RHEA:54728]
